External stimuli response > light > red/far red light > PHY-A translocation regulator (FHY1/FHL)
Eragrostis curvula, MapMan bin assignment (PLAZA 5.0)

Identifier: 26.1.1.2
Parent bin: External stimuli response > light > red/far red light

Genes assigned to this bin (1):
- EJB05_07196
